ATP-dependent chromatin remodeling - Pseudonaja textilis (eastern brown snake)
KEGG pathway ptex03082
Organism: Pseudonaja textilis (eastern brown snake) (Eukaryotes > Animals > Reptiles > Squamata)
Genes are placed on KEGG's reference pathway by orthology. The organism may not use every step.
Class: Genetic Information Processing > Chromosome

[Genes]
  POLE3 (113443903): DNA polymerase epsilon subunit 3 [K02326; EC 2.7.7.7]
  RUVBL1 (113451951): ruvB-like 1 [K04499; EC 5.6.2.4]
  UCHL5 (113438039): ubiquitin carboxyl-terminal hydrolase L5 [K05610; EC 3.4.19.12]
  ACTG1 (113437014): actin, cytoplasmic 2 [K05692]
  ACTB (113438798): actin, cytoplasmic 1 [K05692]
  HDAC1 (113437613): histone deacetylase 1 [K06067; EC 3.5.1.98]
  HDAC2 (113455314): histone deacetylase 2 [K06067; EC 3.5.1.98]
  TRRAP (113438967): transformation\/transcription domain-associated protein [K08874]
  YY1 (113435001): transcriptional repressor protein YY1 isoform X1 [K09201]
  RBBP4 (113437636): histone-binding protein RBBP4 isoform X1 [K10752]
  MACROH2A1 (113433764): core histone macro-H2A.1 isoform X1 [K11251]
  H2AZ1 (113434825): histone H2A.Z [K11251]
  113438855: histone H2A-beta, sperm-like [K11251]
  113440810: histone H2A, sperm-like [K11251]
  H2AX (113441891): histone H2A.J [K11251]
  MACROH2A2 (113444640): core histone macro-H2A.2 [K11251]
  113444888: histone H2A type 2-C-like [K11251]
  113444909: histone H2A type 2-C [K11251]
  113444910: histone H2A type 2-C-like [K11251]
  113445765: histone H2A.V [K11251]
  113449442: histone H2A type 2-C-like [K11251]
  113449461: histone H2A type 2-C-like [K11251]
  113449462: histone H2A type 2-C-like [K11251]
  113449630: histone H2A-like [K11251]
  113450658: histone H2A type 1-E [K11251]
  113450672: histone H2A.J [K11251]
  113452009: histone H2A type 2-B-like [K11251]
  KAT5 (113446574): histone acetyltransferase KAT5 isoform X1 [K11304; EC 2.3.1.48]
  ING3 (113444371): inhibitor of growth protein 3 isoform X1 [K11319]
  EP400 (113446525): E1A-binding protein p400 [K11320; EC 5.6.2.-]
  BRD8 (113454778): bromodomain-containing protein 8 isoform X1 [K11321]
  EPC2 (113434167): enhancer of polycomb homolog 2 [K11322]
  EPC1 (113442481): enhancer of polycomb homolog 1 isoform X1 [K11322]
  DMAP1 (113440648): DNA methyltransferase 1-associated protein 1 [K11324]
  RUVBL2 (113442937): ruvB-like 2 isoform X1 [K11338; EC 5.6.2.3]
  MORF4L1 (113442118): mortality factor 4-like protein 1 [K11339]
  ACTL6A (113439747): actin-like protein 6A isoform X1 [K11340]
  YEATS4 (113435722): YEATS domain-containing protein 4 [K11341]
  MRGBP (113434302): MRG\/MORF4L-binding protein isoform X1 [K11343]
  MEAF6 (113437624): chromatin modification-related protein MEAF6 isoform X1 [K11344]
  MBD2 (113445730): methyl-CpG-binding domain protein 2 [K11590]
  MBD3 (113435263): methyl-CpG-binding domain protein 3 isoform X1 [K11591]
  CHD4 (113444527): chromodomain-helicase-DNA-binding protein 4 isoform X1 [K11643; EC 5.6.2.-]
  SMARCA2 (113438412): probable global transcription activator SNF2L2 isoform X1 [K11647; EC 5.6.2.-]
  SMARCA4 (113446929): transcription activator BRG1 isoform X1 [K11647; EC 5.6.2.-]
  SMARCB1 (113447049): SWI\/SNF-related matrix-associated actin-dependent regulator of chromatin subfamily B member 1 isoform X1 [K11648]
  SMARCC2 (113447309): SWI\/SNF complex subunit SMARCC2 isoform X1 [K11649]
  SMARCC1 (113449952): SWI\/SNF complex subunit SMARCC1 [K11649]
  SMARCD1 (113447292): SWI\/SNF-related matrix-associated actin-dependent regulator of chromatin subfamily D member 1 isoform X1 [K11650]
  SMARCD2 (113449415): SWI\/SNF-related matrix-associated actin-dependent regulator of chromatin subfamily D member 2 [K11650]
  SMARCE1 (113450737): SWI\/SNF-related matrix-associated actin-dependent regulator of chromatin subfamily E member 1 isoform X1 [K11651]
  ARID1A (113437512): AT-rich interactive domain-containing protein 1A [K11653]
  ARID1B (113439261): AT-rich interactive domain-containing protein 1B isoform X1 [K11653]
  SMARCA5 (113434739): SWI\/SNF-related matrix-associated actin-dependent regulator of chromatin subfamily A member 5 [K11654; EC 5.6.2.-]
  BAZ1A (113443054): bromodomain adjacent to zinc finger domain protein 1A isoform X1 [K11655]
  CHRAC1 (113446406): chromatin accessibility complex protein 1 [K11656]
  RSF1 (113440408): remodeling and spacing factor 1 [K11657]
  BAZ1B (113441632): tyrosine-protein kinase BAZ1B isoform X1 [K11658]
  MTA3 (113433315): metastasis-associated protein MTA3 [K11660]
  MTA2 (113446625): metastasis-associated protein MTA2 isoform X1 [K11660]
  ACTR6 (113434698): actin-related protein 6 isoform X1 [K11662]
  ZNHIT1 (113449455): zinc finger HIT domain-containing protein 1 isoform X1 [K11663]
  113452728: vacuolar protein sorting-associated protein 72 homolog [K11664]
  VPS72 (113452731): vacuolar protein sorting-associated protein 72 homolog [K11664]
  INO80 (113442426): chromatin-remodeling ATPase INO80 [K11665; EC 5.6.2.-]
  INO80B (113447160): INO80 complex subunit B [K11666]
  INO80C (113450513): INO80 complex subunit C [K11667]
  INO80D (113441053): INO80 complex subunit D isoform X1 [K11668]
  INO80E (113443582): INO80 complex subunit E isoform X1 [K11669]
  TFPT (113443660): TCF3 fusion partner isoform X1 [K11670]
  NFRKB (113441934): nuclear factor related to kappa-B-binding protein isoform X1 [K11671]
  ACTR5 (113434424): actin-related protein 5 [K11672]
  ACTR8 (113452393): actin-related protein 8 [K11673]
  MCRS1 (113443190): microspherule protein 1 [K11674]
  BRD7 (113444982): bromodomain-containing protein 7 isoform X1 [K11723]
  113437982: probable global transcription activator SNF2L1 [K11727; EC 5.6.2.-]
  BPTF (113443183): nucleosome-remodeling factor subunit BPTF isoform X1 [K11728]
  PBRM1 (113453418): protein polybromo-1 isoform X1 [K11757]
  ARID2 (113436296): AT-rich interactive domain-containing protein 2 [K11765]
  DPF2 (113446703): zinc finger protein ubi-d4 isoform X1 [K13196]
  BAZ2A (113447308): bromodomain adjacent to zinc finger domain protein 2A [K15224]
  SS18L1 (113434218): calcium-responsive transactivator [K15623]
  SS18 (113435463): protein SSXT isoform X1 [K15623]
  BRD9 (113437390): bromodomain-containing protein 9 isoform X1 [K22184]
  PHF10 (113439319): PHD finger protein 10 isoform X1 [K22197]
  DPF3 (113441982): zinc finger protein DPF3 isoform X1 [K22198]
  DPF1 (113450331): zinc finger protein neuro-d4 isoform X1 [K22198]
  GATAD2A (113435289): transcriptional repressor p66-alpha isoform X1 [K23194]
  GATAD2B (113449180): transcriptional repressor p66-beta isoform X1 [K23194]
  PHF6 (113446781): PHD finger protein 6 isoform X1 [K23310]
  BACC1 (113455024): chromatin complexes subunit BAP18 [K23406]
  BCL7B (113441572): B-cell CLL\/lymphoma 7 protein family member B [K25605]
  BCL7A (113448602): B-cell CLL\/lymphoma 7 protein family member A [K25605]
  BCL7C (113449992): B-cell CLL\/lymphoma 7 protein family member C [K25605]
  BICRA (113445914): BRD4-interacting chromatin-remodeling complex-associated protein isoform X1 [K25612]
  BICRAL (113433306): BRD4-interacting chromatin-remodeling complex-associated protein-like isoform X1 [K25613]
  CECR2 (113434219): cat eye syndrome critical region protein 2 [K25830]
  BAZ2B (113434194): bromodomain adjacent to zinc finger domain protein 2B [K26167]
  CDK2AP1 (113452415): cyclin-dependent kinase 2-associated protein 1-like isoform X1 [K26454]
  113452418: cyclin-dependent kinase 2-associated protein 1-like isoform X1 [K26454]
  CDK2AP2 (113450188): cyclin-dependent kinase 2-associated protein 2 isoform X1 [K26455]
